XMP biosynthesis via de novo pathway in Echidnella lutea

Class: Purine metabolism. Proteins placed by automatic annotation (unreviewed entries).

Sub-pathway: XMP from IMP
Step 1 of 1: IMP dehydrogenase (EC 1.1.1.205). Genes: guaB (SAMN05421640_0746, A0A239FP45)
  IMP + NAD(+) + H2O = XMP + NADH + H(+) [RHEA:11708]
